MapMan bin: Cytoskeleton organisation > nuclear dynamics > nuclear shape determination > CRWN-interacting protein (KAKU4)
Species: Digitaria exilis
Database: MapMan bin assignment (PLAZA 5.0)
Identifier: 20.4.3.2
Parent bin: Cytoskeleton organisation > nuclear dynamics > nuclear shape determination

Genes assigned to this bin (6):
Dexi1A01G0006210, Dexi1B01G0005960, Dexi4A01G0019580, Dexi4B01G0019100, Dexi7A01G0021480, Dexi7B01G0022170
